Citric Acid Cycle in Novosphingobium naphthalenivorans NBRC 102051
Subsystem of EMBL GEMs Novosphingobium naphthalenivorans NBRC 102051, a genome-scale metabolic model of Novosphingobium naphthalenivorans NBRC 102051. It holds 11 reactions and 11 genes.
The model file names no subsystems; reactions are grouped by the subsystem or pathway that their identifiers have in BiGG, VMH, KEGG or MetaCyc, so a group may be only a fragment of its pathway.

- Coenzyme A + S Succinyldihydrolipoamide -> Succinyl-CoA + Dihydrolipoamide in the cytosol. Oxoglutarate dehydrogenase (dihydrolipoamide S-succinyltransferase) (EC 2.3.1.61), encoded by WP_067732326.1.
- ATP + Coenzyme A + Succinate <-> ADP + Phosphate + Succinyl-CoA in the cytosol. Succinyl-CoA synthetase (ADP-forming) (EC 6.2.1.5), encoded by WP_067732304.1 and WP_067732324.1.
- Fumarate + H2O <-> L-Malate in the cytosol. Fumarase (EC 4.2.1.2), encoded by WP_067732296.1 or WP_067735682.1.
- L-Malate + Nicotinamide adenine dinucleotide <-> H+ + Nicotinamide adenine dinucleotide - reduced + Oxaloacetate in the cytosol. Malate dehydrogenase (EC 1.1.1.37), encoded by WP_067732323.1.
- Acetyl-CoA + H2O + Oxaloacetate -> Citrate + Coenzyme A + H+ in the cytosol. Citrate synthase (EC 2.3.3.3), encoded by WP_067732035.1.
- Citrate <-> Isocitrate in the cytosol. Aconitase (EC 4.2.1.3), encoded by WP_067732604.1.
- Cis-Aconitate + H2O <-> Isocitrate in the cytosol. Aconitase (half-reaction B, Isocitrate hydro-lyase) (EC 4.2.1.3), encoded by WP_067732604.1.
- Isocitrate + Nicotinamide adenine dinucleotide phosphate <-> 2-Oxoglutarate + CO2 + Nicotinamide adenine dinucleotide phosphate - reduced in the cytosol. Isocitrate dehydrogenase (NADP) (EC 1.1.1.42), encoded by WP_067736200.1.
- Citrate <-> Cis-Aconitate + H2O in the cytosol. Aconitase (half-reaction A, Citrate hydro-lyase) (EC 4.2.1.3), encoded by WP_067732604.1.
- Citrate -> Acetate + Oxaloacetate in the cytosol. Citrate lyase (EC 4.1.3.6), encoded by WP_067735033.1.
- Flavin adenine dinucleotide reduced + Fumarate -> Flavin adenine dinucleotide oxidized + Succinate in the cytosol. Succinate dehydrogenase (EC 1.3.5.1), encoded by WP_067733938.1.